# Nitrotoluene degradation - Flagellimonas oceani
KEGG pathway mut00633
Organism: Flagellimonas oceani (Prokaryotes > Bacteria > Bacteroidota > Flagellimonas)
Projected from a reference pathway through KEGG orthologs, so not all of it need apply to this organism.
Class: Metabolism > Xenobiotics biodegradation and metabolism

Reactions:
  Trinitrotoluene => 4-Hydroxylamino-2,6-dinitrotoluene. Trinitrotoluene + 2 NADPH + 2 H+ <=> 4-Hydroxylamino-2,6-dinitrotoluene + 2 NADP+ + H2O (R08014, EC 1.-.-.-). Catalysed by N-ethylmaleimide reductase: GVT53_02340.
  Trinitrotoluene => 4-Hydroxylamino-2,6-dinitrotoluene. Trinitrotoluene + 2 NADH + 2 H+ <=> 4-Hydroxylamino-2,6-dinitrotoluene + 2 NAD+ + H2O (R08017, EC 1.-.-.-). Catalysed by N-ethylmaleimide reductase: GVT53_02340.
  Trinitrotoluene => 2-Hydroxylamino-4,6-dinitrotoluene. Trinitrotoluene + 2 NADH + 2 H+ <=> 2-Hydroxylamino-4,6-dinitrotoluene + 2 NAD+ + H2O (R08042, EC 1.-.-.-). Catalysed by N-ethylmaleimide reductase: GVT53_02340.
